A KEGG organism pathway
Organism: Cucurbita pepo subsp. pepo (vegetable marrow) (Eukaryotes > Plants > Eudicots > Cucumber family)
Projected from a reference pathway through KEGG orthologs, so not all of it need apply to this organism.

Reaction sequence 1
1. Phytyl diphosphate + Homogentisate => 2-Methyl-6-phytylquinol. Phytyl diphosphate + Homogentisate <=> 2-Methyl-6-phytylquinol + Diphosphate + CO2 (R07500, EC 2.5.1.115). Catalysed by homogentisate phytyltransferase / homogentisate geranylgeranyltransferase: 111786258, 111798810, 111806101.
2. 2-Methyl-6-phytylquinol => 2,3-Dimethyl-5-phytylquinol. 2-Methyl-6-phytylquinol + S-Adenosyl-L-methionine <=> 2,3-Dimethyl-5-phytylquinol + S-Adenosyl-L-homocysteine (R07501, EC 2.1.1.295). Catalysed by MPBQ/MSBQ methyltransferase: 111795869, APG1 (111811588).
3. 2,3-Dimethyl-5-phytylquinol <=> gamma-Tocopherol (R07502, EC 5.5.1.24). Catalysed by tocopherol cyclase: VTE1 (111799319).
4. gamma-Tocopherol => alpha-Tocopherol. S-Adenosyl-L-methionine + gamma-Tocopherol <=> S-Adenosyl-L-homocysteine + alpha-Tocopherol (R07236, EC 2.1.1.95). Catalysed by tocopherol O-methyltransferase: G-TMT (111777902).
5. From the product of step 1: 2-Methyl-6-phytylquinol <=> delta-Tocopherol (R07503, EC 5.5.1.24). Catalysed by tocopherol cyclase: VTE1.
6. delta-Tocopherol => beta-Tocopherol. delta-Tocopherol + S-Adenosyl-L-methionine <=> beta-Tocopherol + S-Adenosyl-L-homocysteine (R07504, EC 2.1.1.95). Catalysed by tocopherol O-methyltransferase: G-TMT.
7. From the substrate of step 1: Geranylgeranyl diphosphate + Homogentisate => 6-Geranylgeranyl-2-methylbenzene-1,4-diol. Geranylgeranyl diphosphate + Homogentisate <=> Diphosphate + 6-Geranylgeranyl-2-methylbenzene-1,4-diol + CO2 (R10708, EC 2.5.1.116). Catalysed by homogentisate phytyltransferase / homogentisate geranylgeranyltransferase: 111786258, 111798810, 111806101.
8. 6-Geranylgeranyl-2-methylbenzene-1,4-diol => 6-Geranylgeranyl-2,3-dimethylbenzene-1,4-diol. S-Adenosyl-L-methionine + 6-Geranylgeranyl-2-methylbenzene-1,4-diol <=> S-Adenosyl-L-homocysteine + 6-Geranylgeranyl-2,3-dimethylbenzene-1,4-diol (R10710, EC 2.1.1.295). Catalysed by MPBQ/MSBQ methyltransferase: 111795869, APG1.
9. 6-Geranylgeranyl-2,3-dimethylbenzene-1,4-diol => gamma-Tocotrienol. gamma-Tocotrienol <=> 6-Geranylgeranyl-2,3-dimethylbenzene-1,4-diol (R10624, EC 5.5.1.24). Catalysed by tocopherol cyclase: VTE1.
10. gamma-Tocotrienol => alpha-Tocotrienol. S-Adenosyl-L-methionine + gamma-Tocotrienol <=> S-Adenosyl-L-homocysteine + alpha-Tocotrienol (R10491, EC 2.1.1.95). Catalysed by tocopherol O-methyltransferase: G-TMT.
11. From the product of step 7: 6-Geranylgeranyl-2-methylbenzene-1,4-diol => delta-Tocotrienol. delta-Tocotrienol <=> 6-Geranylgeranyl-2-methylbenzene-1,4-diol (R10623, EC 5.5.1.24). Catalysed by tocopherol cyclase: VTE1.
12. delta-Tocotrienol => beta-Tocotrienol. S-Adenosyl-L-methionine + delta-Tocotrienol <=> S-Adenosyl-L-homocysteine + beta-Tocotrienol (R10492, EC 2.1.1.95). Catalysed by tocopherol O-methyltransferase: G-TMT.

Reaction sequence 2 (genes listed for only part of it)
1. Chorismate <=> Isochorismate (R01717, EC 5.4.4.2). Catalysed by menaquinone-specific isochorismate synthase: 111793300; isochorismate synthase / 2-succinyl-5-enolpyruvyl-6-hydroxy-3-cyclohexene-1-carboxylate synthase / 2-succinyl-6-hydroxy-2,4-cyclohexadiene-1-carboxylate synthase / o-succinylbenzoate synthase: PHYLLO (111776726).
2. Isochorismate => 2-Succinyl-5-enolpyruvyl-6-hydroxy-3-cyclohexene-1-carboxylate. Isochorismate + 2-Oxoglutarate <=> 2-Succinyl-5-enolpyruvyl-6-hydroxy-3-cyclohexene-1-carboxylate + CO2 (R08165, EC 2.2.1.9). Catalysed by isochorismate synthase / 2-succinyl-5-enolpyruvyl-6-hydroxy-3-cyclohexene-1-carboxylate synthase / 2-succinyl-6-hydroxy-2,4-cyclohexadiene-1-carboxylate synthase / o-succinylbenzoate synthase: PHYLLO.
3. 2-Succinyl-5-enolpyruvyl-6-hydroxy-3-cyclohexene-1-carboxylate => (1R,6R)-6-Hydroxy-2-succinylcyclohexa-2,4-diene-1-carboxylate. 2-Succinyl-5-enolpyruvyl-6-hydroxy-3-cyclohexene-1-carboxylate <=> (1R,6R)-6-Hydroxy-2-succinylcyclohexa-2,4-diene-1-carboxylate + Pyruvate (R08166, EC 4.2.99.20). Catalysed by isochorismate synthase / 2-succinyl-5-enolpyruvyl-6-hydroxy-3-cyclohexene-1-carboxylate synthase / 2-succinyl-6-hydroxy-2,4-cyclohexadiene-1-carboxylate synthase / o-succinylbenzoate synthase: PHYLLO.
4. (1R,6R)-6-Hydroxy-2-succinylcyclohexa-2,4-diene-1-carboxylate => 2-Succinylbenzoate. 2-Succinylbenzoate + H2O <=> (1R,6R)-6-Hydroxy-2-succinylcyclohexa-2,4-diene-1-carboxylate (R04031, EC 4.2.1.113). Catalysed by isochorismate synthase / 2-succinyl-5-enolpyruvyl-6-hydroxy-3-cyclohexene-1-carboxylate synthase / 2-succinyl-6-hydroxy-2,4-cyclohexadiene-1-carboxylate synthase / o-succinylbenzoate synthase: PHYLLO.
5. 2-Succinylbenzoate => 2-Succinylbenzoyl-CoA. ATP + 2-Succinylbenzoate + CoA <=> AMP + Diphosphate + 2-Succinylbenzoyl-CoA (R04030, EC 6.2.1.26). Catalysed by o-succinylbenzoate---CoA ligase: AAE14 (111803905).
6. 2-Succinylbenzoyl-CoA <=> 1,4-Dihydroxy-2-naphthoyl-CoA. 2-Succinylbenzoyl-CoA <=> 1,4-Dihydroxy-2-naphthoyl-CoA + H2O (R07263, EC 4.1.3.36). Catalysed by naphthoate synthase: ECHID (111803324).
7. 1,4-Dihydroxy-2-naphthoyl-CoA => 1,4-Dihydroxy-2-naphthoate. 1,4-Dihydroxy-2-naphthoyl-CoA + H2O <=> 1,4-Dihydroxy-2-naphthoate + CoA (R07262, EC 3.1.2.28). Catalysed by 1,4-dihydroxy-2-naphthoyl-CoA hydrolase: 111791096, 111791095, 111791417.
8. 1,4-Dihydroxy-2-naphthoate => 2-Carboxy-1,4-naphthoquinone. Reaction R12254. No gene is listed for this step.
9. 2-Carboxy-1,4-naphthoquinone + Phytyl diphosphate => 2-Phytyl-1,4-naphthoquinone. Phytyl diphosphate + 2-Carboxy-1,4-naphthoquinone <=> 2-Phytyl-1,4-naphthoquinone + Diphosphate + CO2 (R12255, EC 2.5.1.130). Catalysed by 2-carboxy-1,4-naphthoquinone phytyltransferase: ABC4 (111793077).
10. 2-Phytyl-1,4-naphthoquinone => Demethylphylloquinol. 2-Phytyl-1,4-naphthoquinone + NADPH + H+ <=> Demethylphylloquinol + NADP+ (R11061, EC 1.6.5.12). Catalysed by demethylphylloquinone reductase: NDC1 (111782254).
11. Demethylphylloquinol => Phylloquinol. Demethylphylloquinol + S-Adenosyl-L-methionine <=> Phylloquinol + S-Adenosyl-L-homocysteine (R04994, EC 2.1.1.329). Catalysed by demethylphylloquinol methyltransferase: 111798157, 111805142.

Reaction sequence 3
1. Homogentisate + all-trans-Nonaprenyl diphosphate => 2-Methyl-6-solanyl-1,4-benzoquinol. Homogentisate + all-trans-Nonaprenyl diphosphate <=> 2-Methyl-6-solanyl-1,4-benzoquinol + Diphosphate + CO2 (R08782, EC 2.5.1.117). Catalysed by homogentisate solanesyltransferase: 111790845, 111790846, 111799849, 111799850.
2. 2-Methyl-6-solanyl-1,4-benzoquinol => Plastoquinol-9. S-Adenosyl-L-methionine + 2-Methyl-6-solanyl-1,4-benzoquinol <=> S-Adenosyl-L-homocysteine + Plastoquinol-9 (R10709, EC 2.1.1.295). Catalysed by MPBQ/MSBQ methyltransferase: 111795869, APG1.

Reaction sequence 4 (genes listed for only part of it)
1. 4-Hydroxybenzoate + all-trans-Polyprenyl diphosphate => 4-Hydroxy-3-polyprenylbenzoate. all-trans-Polyprenyl diphosphate + 4-Hydroxybenzoate <=> 4-Hydroxy-3-polyprenylbenzoate + Diphosphate (R05000, EC 2.5.1.39). Catalysed by 4-hydroxybenzoate polyprenyltransferase: PPT1 (111791590).
2. 4-Hydroxy-3-polyprenylbenzoate => 3,4-Dihydroxy-5-polyprenylbenzoate. 4-Hydroxy-3-polyprenylbenzoate + 2 Reduced [2Fe-2S] ferredoxin + Oxygen + 2 H+ <=> 3,4-Dihydroxy-5-polyprenylbenzoate + 2 Oxidized [2Fe-2S] ferredoxin + H2O (R08770, EC 1.14.15.45). Catalysed by 4-hydroxy-3-polyprenylbenzoate 5-hydroxylase / 2-methoxy-6-polyprenylphenol 4-hydroxylase: 111810688.
3. 3,4-Dihydroxy-5-polyprenylbenzoate => 3-Methoxy-4-hydroxy-5-polyprenylbenzoate. 3,4-Dihydroxy-5-polyprenylbenzoate + S-Adenosyl-L-methionine <=> 3-Methoxy-4-hydroxy-5-polyprenylbenzoate + S-Adenosyl-L-homocysteine (R08771, EC 2.1.1.114). Catalysed by polyprenyldihydroxybenzoate methyltransferase / 3-demethylubiquinol 3-O-methyltransferase: COQ3 (111794669).
4. 3-Methoxy-4-hydroxy-5-polyprenylbenzoate => 2-Polyprenyl-6-methoxyphenol. 3-Methoxy-4-hydroxy-5-polyprenylbenzoate <=> 2-Polyprenyl-6-methoxyphenol + CO2 (R08772, EC 4.1.1.130). Catalysed by 4-hydroxy-3-methoxy-5-polyprenylbenzoate decarboxylase: 111798718, 111805456.
5. 2-Polyprenyl-6-methoxyphenol => 2-Methoxy-6-all-trans-polyprenyl-1,4-benzoquinol. 2-Polyprenyl-6-methoxyphenol + 2 Reduced [2Fe-2S] ferredoxin + Oxygen + 2 H+ <=> 2-Methoxy-6-all-trans-polyprenyl-1,4-benzoquinol + 2 Oxidized [2Fe-2S] ferredoxin + H2O (R13426, EC 1.14.15.46). Catalysed by 4-hydroxy-3-polyprenylbenzoate 5-hydroxylase / 2-methoxy-6-polyprenylphenol 4-hydroxylase: 111810688.
6. 2-Methoxy-6-all-trans-polyprenyl-1,4-benzoquinol => 5-Methoxy-2-methyl-3-(all-trans-polyprenyl)benzene-1,4-diol. S-Adenosyl-L-methionine + 2-Methoxy-6-all-trans-polyprenyl-1,4-benzoquinol <=> S-Adenosyl-L-homocysteine + 5-Methoxy-2-methyl-3-(all-trans-polyprenyl)benzene-1,4-diol (R09737, EC 2.1.1.201). Catalysed by 2-methoxy-6-polyprenyl-1,4-benzoquinol methylase: 111783724, 111793555.
7. 5-Methoxy-2-methyl-3-(all-trans-polyprenyl)benzene-1,4-diol <=> 2-Polyprenyl-3-methyl-6-methoxy-1,4-benzoquinone. Reaction R13456. No gene is listed for this step.
8. 2-Polyprenyl-3-methyl-6-methoxy-1,4-benzoquinone => 2-Polyprenyl-3-methyl-5-hydroxy-6-methoxy-1,4-benzoquinone. Reaction R13408. No gene is listed for this step.
9. 2-Polyprenyl-3-methyl-5-hydroxy-6-methoxy-1,4-benzoquinone <=> Ubiquinone. 2-Polyprenyl-3-methyl-5-hydroxy-6-methoxy-1,4-benzoquinone + S-Adenosyl-L-methionine <=> Ubiquinone + S-Adenosyl-L-homocysteine (R08781, EC 2.1.1.64). Catalysed by polyprenyldihydroxybenzoate methyltransferase / 3-demethylubiquinol 3-O-methyltransferase: COQ3.

Further reactions
- Phylloquinone => Phylloquinol. Phylloquinone + NADH + H+ <=> Phylloquinol + NAD+ (R03816, EC 1.6.5.2). Catalysed by NAD(P)H dehydrogenase (quinone): 111786157, 111781435, 111783843, 111804435, 111794494, 111795257, 111804054, 111790819.
- Menaquinone => Menaquinol. Menaquinone + H+ + NADH <=> Menaquinol + NAD+ (R02964, EC 1.6.5.2). Catalysed by NAD(P)H dehydrogenase (quinone): 111786157, 111781435, 111783843, 111804435, 111794494, 111795257, 111804054, 111790819.
- L-Tyrosine => 3-(4-Hydroxyphenyl)pyruvate. L-Tyrosine + 2-Oxoglutarate <=> 3-(4-Hydroxyphenyl)pyruvate + L-Glutamate (R00734, EC 2.6.1.5). Catalysed by tyrosine aminotransferase: 111795278, 111795279, 111794585, TAT7 (111789322), 111794734.
- 3-(4-Hydroxyphenyl)pyruvate => Homogentisate. 3-(4-Hydroxyphenyl)pyruvate + Oxygen <=> Homogentisate + CO2 (R02521, EC 1.13.11.27). Catalysed by 4-hydroxyphenylpyruvate dioxygenase: PDS1 (111789016), 111797268.
- 3-(4-Hydroxyphenyl)pyruvate => (R)-3-(4-Hydroxyphenyl)lactate. (R)-3-(4-Hydroxyphenyl)lactate + NAD+ <=> 3-(4-Hydroxyphenyl)pyruvate + NADH + H+ (R03337, EC 1.1.1.237). Catalysed by hydroxyphenylpyruvate reductase: 111806905.
- 4-Coumarate => p-Coumaroyl-CoA. ATP + 4-Coumarate + CoA <=> AMP + Diphosphate + p-Coumaroyl-CoA (R01616, EC 6.2.1.12). Catalysed by 4-coumarate--CoA ligase: 111788609, 111789218, 111786342, 111779352, 111779601, 111790242, 111805816, 111811409, 111794745, 111793716, ACOS5 (111801697), 111789746, 111806513, 111802471, 111782707.
- 3-(4-Hydroxyphenyl)pyruvate => (R)-3-(4-Hydroxyphenyl)lactate. (R)-3-(4-Hydroxyphenyl)lactate + NADP+ <=> 3-(4-Hydroxyphenyl)pyruvate + NADPH + H+ (R03339, EC 1.1.1.237). Catalysed by hydroxyphenylpyruvate reductase: 111806905.
- 2-Hexaprenyl-3-methyl-5-hydroxy-6-methoxy-1,4-benzoquinone => Ubiquinone. 2-Hexaprenyl-3-methyl-5-hydroxy-6-methoxy-1,4-benzoquinone + S-Adenosyl-L-methionine <=> Ubiquinone-6 + S-Adenosyl-L-homocysteine (R02175, EC 2.1.1.64). Catalysed by polyprenyldihydroxybenzoate methyltransferase / 3-demethylubiquinol 3-O-methyltransferase: COQ3.
- trans-Cinnamate => 4-Coumarate. trans-Cinnamate + [Reduced NADPH---hemoprotein reductase] + Oxygen <=> 4-Coumarate + [Oxidized NADPH---hemoprotein reductase] + H2O (R02253, EC 1.14.14.91). Catalysed by trans-cinnamate 4-monooxygenase: 111795542, 111805108, 111805109, 111787467, 111784863, 111777471.
- S-Adenosyl-L-methionine + 3-Demethylubiquinone-9 <=> S-Adenosyl-L-homocysteine + Ubiquinone-9 (R07235, EC 2.1.1.64). Catalysed by polyprenyldihydroxybenzoate methyltransferase / 3-demethylubiquinol 3-O-methyltransferase: COQ3.
- 2-Polyprenyl-6-methoxyphenol + Oxygen <=> 2-Polyprenyl-6-methoxy-1,4-benzoquinone + H2O (R08773, EC 1.14.13.-). Catalysed by 4-hydroxy-3-polyprenylbenzoate 5-hydroxylase / 2-methoxy-6-polyprenylphenol 4-hydroxylase: 111810688.
- 2-Polyprenyl-6-methoxy-1,4-benzoquinone + S-Adenosyl-L-methionine <=> 2-Polyprenyl-3-methyl-6-methoxy-1,4-benzoquinone + S-Adenosyl-L-homocysteine (R08774). Catalysed by 2-methoxy-6-polyprenyl-1,4-benzoquinol methylase: 111783724, 111793555.

This pathway is Ubiquinone and other terpenoid-quinone biosynthesis - Cucurbita pepo subsp. pepo (vegetable marrow).
KEGG pathway cpep00130
Class: Metabolism > Metabolism of cofactors and vitamins

Ubiquinone (UQ), also called coenzyme Q, and plastoquinone (PQ) are electron carriers in oxidative phosphorylation and photosynthesis, respectively. The quinoid nucleus of ubiquinone is derived from the shikimate pathway; 4-hydroxybenzoate is directly formed from chorismate in bacteria, while it can be formed from either chorismate or tyrosine in yeast. The following biosynthesis of terpenoid moiety involves reactions of prenylation, decarboxylation, and three hydroxylations alternating with three methylations. The order of these reactions are somewhat different between bacteria and yeast. Phylloquinone (vitamin K1), menaquinone (vitamin K2), and tocopherol (vitamin E) are fat-soluble vitamins. Phylloquinone is a compound present in all photosynthetic plants serving as a cofactor for photosystem I-mediated electron transport. Menaquinone is an obligatory component of the electron-transfer pathway in bacteria.

Modules complete in this genome
- Tocopherol/tocotorienol biosynthesis, homogentisate + phytyl/geranylgeranyl-PP => tocopherol/tocotorienol (M00112)
- Phylloquinone biosynthesis, chorismate (+ phytyl-PP) => phylloquinol (M00932)
- Plastoquinone biosynthesis, homogentisate + solanesyl-PP => plastoquinol (M00933)
